2093857.46 (emmamglass/ProbioticsAndWomensHealth): Fatty Acid Degradation
Organism: Dysosmobacter welbionis
7 reactions and 13 genes.
The model file names no subsystems; reactions are grouped by the subsystem or pathway that their identifiers have in BiGG, VMH, KEGG or MetaCyc, so a group may be only a fragment of its pathway.
The model names genes by KEGG entries, such as obj:EIO64_11620. These are probably homologs, not this organism's own genes.

- 2 Acetyl-CoA <-> Acetoacetyl-CoA + CoA in the cytosol. Acetyl-Coa C-Acyltransferase, Putative / 3-Ketoacyl-Coa Thiolase, Putative (EC 2.3.1.9), encoded by obj:EIO64_11620 or dal:Dalk_2638.
- FAD + Butyryl-CoA <-> FADH2 + Crotonyl-CoA in the cytosol. Butanoyl-CoA:oxygen 2-oxidoreductase (EC 1.3.3.6, 1.3.8.1, 1.3.99.-), encoded by ova:OBV_03770 or fnu:FN1424 or obj:EIO64_16230 or boz:DBV39_08730 or pbut:DTO10_17600.
- Crotonyl-CoA + H2O <-> (S)-3-Hydroxybutyryl-CoA in the cytosol. Probable Enoyl-Coa Hydratase/Isomerase (EC 4.2.1.-, 4.2.1.17, 4.2.1.55), encoded by pcre:NCTC12858_01326 or paut:Pdca_29250 or obj:EIO64_09515 or actw:F7P10_39390.
- 1-Alcohol + NAD <-> NADH + H+ + RCHO in the cytosol. primary_alcohol:NAD+ oxidoreductase (EC 1.1.1.1, 1.1.1.71), encoded by ova:OBV_16540 or bfr:BF1290.
- FADH2 + (2E)-Dodecenoyl-CoA -> Lauroyl-CoA + FAD in the cytosol. Lauroyl-CoA:(acceptor) 2,3-oxidoreductase (EC 1.3.3.6, 1.3.99.-, 1.3.99.13), encoded by boz:DBV39_08730.
- FADH2 + (2E)-Octenoyl-CoA -> Octanoyl-CoA + FAD in the cytosol. Octanoyl-CoA:oxygen 2-oxidoreductase (EC 1.3.3.6, 1.3.99.-, 1.3.99.13), encoded by boz:DBV39_08730.
- FADH2 + (2E)-Decenoyl-CoA -> Decanoyl-CoA + FAD in the cytosol. Decanoyl-CoA:(acceptor) 2,3-oxidoreductase (EC 1.3.3.6, 1.3.99.-, 1.3.99.13), encoded by boz:DBV39_08730.

Genes: pcre:NCTC12858_01326, paut:Pdca_29250, obj:EIO64_09515, actw:F7P10_39390, obj:EIO64_11620, dal:Dalk_2638, ova:OBV_03770, fnu:FN1424, obj:EIO64_16230, boz:DBV39_08730, pbut:DTO10_17600, ova:OBV_16540, bfr:BF1290